Regulon: LOC101496595 targets
Species: Cicer arietinum
Database: PlantRegMap
Product: bZIP transcription factor 16-like
Method: promoter scan with the factor's binding motif, no further support

Genes with the motif in their promoter (897):
atpF, LOC101488244, LOC101488251, LOC101488273, LOC101488285, LOC101488340, LOC101488406, LOC101488469, LOC101488470, LOC101488481, LOC101488493, LOC101488541, LOC101488582, LOC101488583, LOC101488604, LOC101488664, LOC101488675, LOC101488685, LOC101488690, LOC101488703, LOC101488720, LOC101488801, LOC101488811, LOC101488815, LOC101488853,
LOC101488987, LOC101489037, LOC101489092, LOC101489118, LOC101489167, LOC101489177, LOC101489192, LOC101489260, LOC101489265, LOC101489282, LOC101489285, LOC101489302, LOC101489309, LOC101489317, LOC101489416, LOC101489479, LOC101489510, LOC101489514, LOC101489593, LOC101489640, LOC101489650, LOC101489662, LOC101489696, LOC101489709, LOC101489739,
LOC101489745, LOC101489793, LOC101489838, LOC101489968, LOC101490073, LOC101490109, LOC101490122, LOC101490162, LOC101490169, LOC101490203, LOC101490213, LOC101490215, LOC101490229, LOC101490297, LOC101490383, LOC101490402, LOC101490431, LOC101490464, LOC101490509, LOC101490511, LOC101490522, LOC101490540, LOC101490612, LOC101490641, LOC101490690,
LOC101490716, LOC101490723, LOC101490727, LOC101490729, LOC101490745, LOC101490806, LOC101490808, LOC101490818, LOC101490827, LOC101490844, LOC101490859, LOC101490939, LOC101490978, LOC101490979, LOC101491083, LOC101491103, LOC101491127, LOC101491170, LOC101491222, LOC101491267, LOC101491304, LOC101491319, LOC101491499, LOC101491509, LOC101491541,
LOC101491543, LOC101491565, LOC101491580, LOC101491584, LOC101491641, LOC101491671, LOC101491680, LOC101491841, LOC101491907, LOC101492007, LOC101492024, LOC101492039, LOC101492048, LOC101492065, LOC101492075, LOC101492177, LOC101492230, LOC101492234, LOC101492268, LOC101492276, LOC101492280, LOC101492303, LOC101492310, LOC101492356, LOC101492627,
LOC101492633, LOC101492668, LOC101492743, LOC101492767, LOC101492838, LOC101492848, LOC101492870, LOC101492918, LOC101492920, LOC101492923, LOC101492941, LOC101492954, LOC101492987, LOC101492997, LOC101493048, LOC101493054, LOC101493056, LOC101493066, LOC101493090, LOC101493113, LOC101493160, LOC101493165, LOC101493170, LOC101493209, LOC101493237,
LOC101493255, LOC101493327, LOC101493392, LOC101493474, LOC101493496, LOC101493506, LOC101493536, LOC101493633, LOC101493642, LOC101493649, LOC101493680, LOC101493687, LOC101493696, LOC101493704, LOC101493707, LOC101493779, LOC101493781, LOC101493787, LOC101493825, LOC101493855, LOC101493861, LOC101493945, LOC101493970, LOC101493984, LOC101494071,
LOC101494167, LOC101494248, LOC101494261, LOC101494301, LOC101494311, LOC101494313, LOC101494347, LOC101494467, LOC101494478, LOC101494565, LOC101494574, LOC101494580, LOC101494610, LOC101494666, LOC101494667, LOC101494709, LOC101494726, LOC101494785, LOC101494795, LOC101494974, LOC101495019, LOC101495049, LOC101495107, LOC101495142, LOC101495164,
LOC101495178, LOC101495222, LOC101495294, LOC101495310, LOC101495370, LOC101495385, LOC101495395, LOC101495503, LOC101495507, LOC101495513, LOC101495519, LOC101495535, LOC101495542, LOC101495556, LOC101495566, LOC101495601, LOC101495636, LOC101495753, LOC101495803, LOC101495804, LOC101495807, LOC101495858, LOC101495898, LOC101495911, LOC101495955,
LOC101495966, LOC101495987, LOC101496013, LOC101496050, LOC101496085, LOC101496111, LOC101496112, LOC101496127, LOC101496149, LOC101496181, LOC101496205, LOC101496296, LOC101496326, LOC101496327, LOC101496355, LOC101496379, LOC101496395, LOC101496406, LOC101496442, LOC101496475, LOC101496572, LOC101496603, LOC101496666, LOC101496673, LOC101496724,
LOC101496833, LOC101496837, LOC101496854, LOC101496864, LOC101496913, LOC101496966, LOC101496999, LOC101497009, LOC101497013, LOC101497017, LOC101497053, LOC101497090, LOC101497152, LOC101497222, LOC101497226, LOC101497320, LOC101497363, LOC101497396, LOC101497399, LOC101497420, LOC101497426, LOC101497432, LOC101497473, LOC101497520, LOC101497554,
LOC101497639, LOC101497642, LOC101497664, LOC101497699, LOC101497715, LOC101497782, LOC101497785, LOC101497834, LOC101497861, LOC101497863, LOC101497902, LOC101497920, LOC101497948, LOC101497996, LOC101498008, LOC101498025, LOC101498035, LOC101498067, LOC101498079, LOC101498204, LOC101498217, LOC101498303, LOC101498397, LOC101498415, LOC101498418,
LOC101498438, LOC101498440, LOC101498472, LOC101498481, LOC101498482, LOC101498545, LOC101498598, LOC101498603, LOC101498675, LOC101498688, LOC101498706, LOC101498718, LOC101498761, LOC101498818, LOC101498899, LOC101499028, LOC101499043, LOC101499105, LOC101499153, LOC101499163, LOC101499187, LOC101499226, LOC101499339, LOC101499351, LOC101499399,
LOC101499400, LOC101499414, LOC101499458, LOC101499485, LOC101499496, LOC101499497, LOC101499505, LOC101499521, LOC101499591, LOC101499652, LOC101499659, LOC101499675, LOC101499677, LOC101499679, LOC101499714, LOC101499781, LOC101499809, LOC101499823, LOC101499833, LOC101499866, LOC101499883, LOC101499911, LOC101499948, LOC101499995, LOC101499996,
LOC101500008, LOC101500016, LOC101500026, LOC101500082, LOC101500168, LOC101500201, LOC101500204, LOC101500277, LOC101500292, LOC101500368, LOC101500441, LOC101500479, LOC101500545, LOC101500595, LOC101500634, LOC101500635, LOC101500636, LOC101500663, LOC101500677, LOC101500683, LOC101500684, LOC101500699, LOC101500721, LOC101500758, LOC101500848,
LOC101500873, LOC101500874, LOC101500881, LOC101500883, LOC101500890, LOC101500937, LOC101500943, LOC101500969, LOC101501071, LOC101501105, LOC101501128, LOC101501147, LOC101501154, LOC101501167, LOC101501203, LOC101501214, LOC101501218, LOC101501251, LOC101501262, LOC101501282, LOC101501296, LOC101501302, LOC101501351, LOC101501360, LOC101501503,
LOC101501504, LOC101501548, LOC101501549, LOC101501580, LOC101501634, LOC101501672, LOC101501797, LOC101501798, LOC101501848, LOC101501851, LOC101501859, LOC101501864, LOC101501886, LOC101501919, LOC101501929, LOC101501979, LOC101501996, LOC101502023, LOC101502063, LOC101502120, LOC101502150, LOC101502214, LOC101502228, LOC101502248, LOC101502258,
LOC101502262, LOC101502279, LOC101502290, LOC101502321, LOC101502334, LOC101502339, LOC101502368, LOC101502378, LOC101502469, LOC101502474, LOC101502509, LOC101502538, LOC101502572, LOC101502573, LOC101502581, LOC101502610, LOC101502669, LOC101502695, LOC101502728, LOC101502773, LOC101502881, LOC101503000, LOC101503055, LOC101503066, LOC101503113,
LOC101503117, LOC101503128, LOC101503134, LOC101503140, LOC101503167, LOC101503182, LOC101503183, LOC101503196, LOC101503259, LOC101503282, LOC101503285, LOC101503333, LOC101503337, LOC101503340, LOC101503409, LOC101503422, LOC101503452, LOC101503465, LOC101503542, LOC101503564, LOC101503571, LOC101503598, LOC101503662, LOC101503692, LOC101503705,
LOC101503709, LOC101503775, LOC101503781, LOC101503829, LOC101503862, LOC101503887, LOC101503939, LOC101503974, LOC101503998, LOC101504006, LOC101504007, LOC101504036, LOC101504068, LOC101504079, LOC101504193, LOC101504202, LOC101504292, LOC101504348, LOC101504359, LOC101504362, LOC101504372, LOC101504383, LOC101504388, LOC101504400, LOC101504416,
LOC101504426, LOC101504435, LOC101504504, LOC101504512, LOC101504535, LOC101504538, LOC101504541, LOC101504560, LOC101504581, LOC101504589, LOC101504593, LOC101504617, LOC101504625, LOC101504629, LOC101504636, LOC101504681, LOC101504701, LOC101504721, LOC101504730, LOC101504803, LOC101504818, LOC101504844, LOC101504920, LOC101504953, LOC101504954,
LOC101504998, LOC101505049, LOC101505058, LOC101505069, LOC101505094, LOC101505095, LOC101505125, LOC101505165, LOC101505168, LOC101505211, LOC101505259, LOC101505386, LOC101505445, LOC101505486, LOC101505491, LOC101505503, LOC101505610, LOC101505629, LOC101505647, LOC101505657, LOC101505689, LOC101505694, LOC101505746, LOC101505765, LOC101505832,
LOC101505836, LOC101505882, LOC101505912, LOC101506006, LOC101506009, LOC101506097, LOC101506148, LOC101506177, LOC101506193, LOC101506222, LOC101506241, LOC101506255, LOC101506417, LOC101506428, LOC101506431, LOC101506443, LOC101506510, LOC101506547, LOC101506589, LOC101506632, LOC101506718, LOC101506833, LOC101506861, LOC101506925, LOC101506928,
LOC101506933, LOC101507011, LOC101507027, LOC101507056, LOC101507074, LOC101507154, LOC101507197, LOC101507210, LOC101507256, LOC101507343, LOC101507391, LOC101507465, LOC101507520, LOC101507589, LOC101507594, LOC101507613, LOC101507627, LOC101507720, LOC101507729, LOC101507732, LOC101507747, LOC101507796, LOC101507852, LOC101507951, LOC101507984,
LOC101508005, LOC101508019, LOC101508041, LOC101508104, LOC101508130, LOC101508191, LOC101508308, LOC101508421, LOC101508467, LOC101508474, LOC101508484, LOC101508543, LOC101508589, LOC101508629, LOC101508739, LOC101508777, LOC101508845, LOC101508883, LOC101508885, LOC101508907, LOC101508947, LOC101509002, LOC101509003, LOC101509057, LOC101509088,
LOC101509089, LOC101509095, LOC101509151, LOC101509159, LOC101509203, LOC101509230, LOC101509281, LOC101509320, LOC101509328, LOC101509399, LOC101509408, LOC101509425, LOC101509441, LOC101509443, LOC101509454, LOC101509478, LOC101509522, LOC101509629, LOC101509643, LOC101509698, LOC101509716, LOC101509718, LOC101509751, LOC101509756, LOC101509798,
LOC101509820, LOC101509862, LOC101509864, LOC101509925, LOC101509943, LOC101509945, LOC101509950, LOC101510003, LOC101510054, LOC101510103, LOC101510128, LOC101510131, LOC101510132, LOC101510147, LOC101510173, LOC101510210, LOC101510234, LOC101510246, LOC101510275, LOC101510300, LOC101510402, LOC101510412, LOC101510430, LOC101510475, LOC101510525,
LOC101510533, LOC101510543, LOC101510599, LOC101510640, LOC101510657, LOC101510670, LOC101510704, LOC101510732, LOC101510746, LOC101510799, LOC101510808, LOC101510863, LOC101510867, LOC101511015, LOC101511021, LOC101511036, LOC101511052, LOC101511188, LOC101511207, LOC101511218, LOC101511253, LOC101511268, LOC101511286, LOC101511299, LOC101511421,
LOC101511505, LOC101511511, LOC101511548, LOC101511556, LOC101511655, LOC101511673, LOC101511684, LOC101511699, LOC101511707, LOC101511741, LOC101511786, LOC101511794, LOC101511833, LOC101511855, LOC101511865, LOC101511876, LOC101511884, LOC101511891, LOC101512058, LOC101512064, LOC101512088, LOC101512181, LOC101512295, LOC101512376, LOC101512381,
LOC101512393, LOC101512462, LOC101512487, LOC101512547, LOC101512552, LOC101512568, LOC101512597, LOC101512637, LOC101512669, LOC101512715, LOC101512748, LOC101512860, LOC101512883, LOC101512886, LOC101512926, LOC101512966, LOC101512996, LOC101513233, LOC101513261, LOC101513296, LOC101513401, LOC101513434, LOC101513487, LOC101513537, LOC101513571,
LOC101513580, LOC101513585, LOC101513632, LOC101513633, LOC101513684, LOC101513693, LOC101513710, LOC101513722, LOC101513745, LOC101513843, LOC101513873, LOC101513951, LOC101514029, LOC101514054, LOC101514067, LOC101514136, LOC101514158, LOC101514174, LOC101514214, LOC101514238, LOC101514327, LOC101514348, LOC101514377, LOC101514391, LOC101514410,
LOC101514451, LOC101514471, LOC101514478, LOC101514495, LOC101514558, LOC101514562, LOC101514634, LOC101514684, LOC101514697, LOC101514738, LOC101514753, LOC101514818, LOC101514858, LOC101514869, LOC101514894, LOC101514929, LOC101514993, LOC101515011, LOC101515012, LOC101515028, LOC101515034, LOC101515113, LOC101515165, LOC101515218, LOC101515274,
LOC101515276, LOC101515317, LOC101515352, LOC101515378, LOC101515410, LOC101515417, LOC101515431, LOC101515453, LOC101515504, LOC101515533, LOC101515560, LOC101515571, LOC101515613, LOC101515676, LOC101515681, LOC101515689, LOC101515698, LOC101515706, LOC101515709, LOC101515767, LOC101515791, LOC105851088, LOC105851091, LOC105851110, LOC105851160,
LOC105851191, LOC105851217, LOC105851220, LOC105851305, LOC105851306, LOC105851343, LOC105851433, LOC105851456, LOC105851502, LOC105851552, LOC105851566, LOC105851668, LOC105851701, LOC105851755, LOC105851840, LOC105851866, LOC105851893, LOC105851951, LOC105851969, LOC105851980, LOC105851993, LOC105851997, LOC105852003, LOC105852035, LOC105852053,
LOC105852126, LOC105852182, LOC105852194, LOC105852214, LOC105852264, LOC105852271, LOC105852281, LOC105852289, LOC105852290, LOC105852294, LOC105852357, LOC105852377, LOC105852401, LOC105852403, LOC105852538, LOC105852586, LOC105852607, LOC105852608, LOC105852644, LOC105852650, LOC105852652, LOC105852686, LOC105852691, LOC105852714, LOC105852772,
LOC105852826, LOC105852928, LOC105852950, LOC105853045, LOC105853063, LOC105853067, LOC105853075, LOC105853090, LOC105853095, LOC105853097, LOC105853127, TRNAA-AGC, TRNAD-GUC, TRNAE-UUC, TRNAG-GCC, TRNAL-CAG, TRNAM-CAU, TRNAN-GUU, TRNAP-AGG, TRNAR-CCU, TRNAS-UGA, UGT78G2
